# Naphthalene degradation - Geomonas subterranea
KEGG pathway gsub00626
Organism: Geomonas subterranea (Prokaryotes > Bacteria > Thermodesulfobacteriota > Geomonas)
Projected from a reference pathway through KEGG orthologs, so not all of it need apply to this organism.
Class: Metabolism > Xenobiotics biodegradation and metabolism

## Reactions
* 1-Hydroxymethylnaphthalene => 1-Naphthaldehyde. 1-Hydroxymethylnaphthalene + NAD+ <=> 1-Naphthaldehyde + NADH + H+ (R06917, EC 1.1.1.1). Catalysed by alcohol dehydrogenase: KP001_01175.
* (2-Naphthyl)methanol => 2-Naphthaldehyde. (2-Naphthyl)methanol + NAD+ <=> 2-Naphthaldehyde + NADH + H+ (R06927, EC 1.1.1.1). Catalysed by alcohol dehydrogenase: KP001_01175.
